Organism: Cyanidioschyzon merolae
Source: MapMan bin assignment (Mercator4 X4, Ensembl Plants 39)

Genes assigned to this bin (1):
- CYME_CMI186C (cytochrome c-type biogenesis protein ccmE)

MapMan bin: Cellular respiration > oxidative phosphorylation > cytochrome c > CCM cytochrome c maturation system (system I) > CcmE heme chaperone component
Identifier: 2.4.4.2.4
Parent bin: Cellular respiration > oxidative phosphorylation > cytochrome c > CCM cytochrome c maturation system (system I)
